Organism: Oryza sativa Indica Group. Proteins placed by automatic annotation (unreviewed entries).

Sub-pathway: CoA from (R)-pantothenate
Step 1 of 5: pantothenate kinase (EC 2.7.1.33). Genes: OsI_32156 (B8BDU9)
  (R)-pantothenate + ATP = (R)-4'-phosphopantothenate + ADP + H(+) [RHEA:16373]
  (R)-4'-phosphopantothenate + H2O = (R)-pantothenate + phosphate [RHEA:68332]
  (R)-4'-phosphopantetheine + H2O = (R)-pantetheine + phosphate [RHEA:68328]
  (R)-4'-phosphopantetheine sulfonate + H2O = (R)-pantetheine sulfonate + phosphate [RHEA:68336]

Pathway: coenzyme A biosynthesis (cofactor biosynthesis) in Oryza sativa Indica Group.
